3,4-dihydroxybenzoate biosynthesis in Aspergillus tanneri

Class: Aromatic compound metabolism. Proteins placed by automatic annotation (unreviewed entries).

Sub-pathway: 3,4-dihydroxybenzoate from 3-dehydroquinate
Step 1 of 2: 3-dehydroquinate dehydratase (EC 4.2.1.10). Genes: qutE (EYZ11_011007, A0A4S3J3Y4), qutE (EYZ11_001730, A0A4S3JU97)
  3-dehydroquinate = 3-dehydroshikimate + H2O [RHEA:21096]
